Pantothenate and CoA biosynthesis - Kosakonia calanthes
KEGG pathway kca00770
Organism: Kosakonia calanthes (Prokaryotes > Bacteria > Enterobacteria > Kosakonia)
Derived from the reference map by orthology, which does not show that the pathway is active here.
Only part of this genome's gene assignments is listed here.
Class: Metabolism > Metabolism of cofactors and vitamins

Pantothenate biosynthesis, valine/L-aspartate => pantothenate (module M00119, complete in this genome)
(1) L-Valine <=> 3-Methyl-2-oxobutanoic acid. L-Valine + 2-Oxoglutarate <=> 3-Methyl-2-oxobutanoic acid + L-Glutamate (R01214, EC 2.6.1.42). Catalysed by branched-chain amino acid aminotransferase: AAEY27_21440.
(2) 3-Methyl-2-oxobutanoic acid => 2-Dehydropantoate. 5,10-Methylenetetrahydrofolate + 3-Methyl-2-oxobutanoic acid + H2O <=> Tetrahydrofolate + 2-Dehydropantoate (R01226, EC 2.1.2.11). Catalysed by 3-methyl-2-oxobutanoate hydroxymethyltransferase: panB (AAEY27_18040).
(3) 2-Dehydropantoate <=> (R)-Pantoate. Reaction R02472.
(4) New starting compound: L-Aspartate => beta-Alanine. L-Aspartate <=> beta-Alanine + CO2 (R00489, EC 4.1.1.11). Catalysed by aspartate 1-decarboxylase: panD (AAEY27_18050).
(5) (R)-Pantoate + beta-Alanine => Pantothenate. ATP + (R)-Pantoate + beta-Alanine <=> AMP + Diphosphate + Pantothenate (R02473, EC 6.3.2.1). Catalysed by pantoate--beta-alanine ligase: panC (AAEY27_18045).

Pyrimidine degradation, uracil => beta-alanine, thymine => 3-aminoisobutanoate (module M00046, complete in this genome)
(1) Uracil <=> 5,6-Dihydrouracil. 5,6-Dihydrouracil + NAD+ <=> Uracil + NADH + H+ (R00977, EC 1.3.1.1). Catalysed by dihydropyrimidine dehydrogenase (NAD+) subunit PreA: preA (AAEY27_16000).
(2) 5,6-Dihydrouracil => 3-Ureidopropionate. 5,6-Dihydrouracil + H2O <=> 3-Ureidopropionate (R02269, EC 3.5.2.2). Catalysed by dihydropyrimidinase: hydA (AAEY27_16005).
(3) 3-Ureidopropionate => beta-Alanine. 3-Ureidopropionate + H2O <=> beta-Alanine + CO2 + Ammonia (R00905, EC 3.5.1.6). Catalysed by beta-ureidopropionase / N-carbamoyl-L-amino-acid hydrolase: AAEY27_16010.
(4) New starting compound: Thymine => (R)-5,6-Dihydrothymine. (R)-5,6-Dihydrothymine + NAD+ <=> Thymine + NADH + H+ (R11026, EC 1.3.1.1). Catalysed by dihydropyrimidine dehydrogenase (NAD+) subunit PreA: preA.
(5) (R)-5,6-Dihydrothymine => (R)-3-Ureidoisobutyrate. (R)-5,6-Dihydrothymine + H2O <=> (R)-3-Ureidoisobutyrate (R03055, EC 3.5.2.2). Catalysed by dihydropyrimidinase: hydA.
(6) (R)-3-Ureidoisobutyrate => (R)-3-Amino-2-methylpropanoate. (R)-3-Ureidoisobutyrate + H2O <=> (R)-3-Amino-2-methylpropanoate + CO2 + Ammonia (R04666, EC 3.5.1.6). Catalysed by beta-ureidopropionase / N-carbamoyl-L-amino-acid hydrolase: AAEY27_16010.

Coenzyme A biosynthesis, pantothenate => CoA (module M00120, complete in this genome)
(1) Pantothenate => D-4'-Phosphopantothenate. ATP + Pantothenate <=> ADP + D-4'-Phosphopantothenate (R03018, EC 2.7.1.33). Catalysed by type I pantothenate kinase: coaA (AAEY27_21015).
(2) D-4'-Phosphopantothenate => (R)-4'-Phosphopantothenoyl-L-cysteine. Reaction R04230 or R04231.
(3) (R)-4'-Phosphopantothenoyl-L-cysteine => Pantetheine 4'-phosphate. Reaction R03269.
(4) Pantetheine 4'-phosphate <=> Dephospho-CoA. ATP + Pantetheine 4'-phosphate <=> Diphosphate + Dephospho-CoA (R03035, EC 2.7.7.3). Catalysed by pantetheine-phosphate adenylyltransferase: coaD (AAEY27_00640).
(5) Dephospho-CoA => CoA. ATP + Dephospho-CoA <=> ADP + CoA (R00130, EC 2.7.1.24). Catalysed by dephospho-CoA kinase: coaE (AAEY27_18200).

Further reactions
  Pantetheine 4'-phosphate <=> Dephospho-CoA. Dephospho-CoA + H2O <=> Pantetheine 4'-phosphate + AMP (R03036, EC 3.6.1.9). Catalysed by nucleoside triphosphate diphosphatase: mazG (AAEY27_17550).
  CoA + Apo-[acyl-carrier protein] => Acyl-carrier protein + Adenosine 3',5'-bisphosphate. CoA + Apo-[acyl-carrier protein] <=> Adenosine 3',5'-bisphosphate + Acyl-carrier protein (R01625, EC 2.7.8.7). Catalysed by holo-[acyl-carrier protein] synthase: acpS (AAEY27_06100), acpS (AAEY27_13930).
  Acyl-carrier protein => Pantetheine 4'-phosphate + Apo-[acyl-carrier protein]. Acyl-carrier protein + H2O <=> Pantetheine 4'-phosphate + Apo-[acyl-carrier protein] (R01623, EC 3.1.4.14). Catalysed by acyl carrier protein phosphodiesterase: acpH (AAEY27_16950).
  Pyruvate => (S)-2-Acetolactate. (S)-2-Acetolactate + CO2 <=> 2 Pyruvate (R00226, EC 2.2.1.6). Catalysed by acetolactate synthase I/III small subunit: ilvN (AAEY27_00180), ilvN (AAEY27_18315); acetolactate synthase II small subunit: ilvM (AAEY27_21445).
  (S)-2-Acetolactate => (R)-2,3-Dihydroxy-3-methylbutanoate. (R)-2,3-Dihydroxy-3-methylbutanoate + NADP+ <=> (S)-2-Acetolactate + NADPH + H+ (R04439, EC 1.1.1.86). Catalysed by ketol-acid reductoisomerase: ilvC (AAEY27_21420).
  (R)-2,3-Dihydroxy-3-methylbutanoate => 3-Methyl-2-oxobutanoic acid. (R)-2,3-Dihydroxy-3-methylbutanoate <=> 3-Methyl-2-oxobutanoic acid + H2O (R04441, EC 4.2.1.9). Catalysed by dihydroxy-acid dehydratase: ilvD (AAEY27_21435).
  Pantetheine => Pantetheine 4'-phosphate. ATP + Pantetheine <=> ADP + Pantetheine 4'-phosphate (R02971, EC 2.7.1.33). Catalysed by type I pantothenate kinase: coaA.
  N-((R)-Pantothenoyl)-L-cysteine => (R)-4'-Phosphopantothenoyl-L-cysteine. ATP + N-((R)-Pantothenoyl)-L-cysteine <=> ADP + (R)-4'-Phosphopantothenoyl-L-cysteine (R04391, EC 2.7.1.33). Catalysed by type I pantothenate kinase: coaA.

Modules complete in this genome
  Valine/isoleucine biosynthesis, pyruvate => valine / 2-oxobutanoate => isoleucine (M00019)
  Pyrimidine degradation, uracil => beta-alanine, thymine => 3-aminoisobutanoate (M00046)
  Pantothenate biosynthesis, valine/L-aspartate => pantothenate (M00119)
  Coenzyme A biosynthesis, pantothenate => CoA (M00120)
